EMBL GEMs Desulfobulbus japonicus DSM 18378: Exchange and demand reactions
Organism: Desulfobulbus japonicus DSM 18378
143 reactions.

Boundary reactions, extracellular space, both ways: H2O; 1,3-Propanediol; H+; Bicarbonate; 2-Phosphoglycolate; L-Leucine; 4-Hydroxybenzaldehyde; L-Alanine; Chloride; 5-Methylthio-D-ribose; L-Arabinose; L Arabinitol; 4-Aminobutanoate; Acetaldehyde; Acetate; Choline; Phosphate; Ammonium; D-Alanyl-D-alanine; L-Asparagine; D-Alanine; L-Glutamine; Glycine; L-Threonine; Maltose; Fe3+; L-Lysine; L-Aspartate; Arsenite; Arsenate; Potassium; L-Proline; Methanol; Butyrate (n-C4:0); Benzaldehyde; Benzoate; Calcium; Chorismate; Citrate; Magnesium; Mn2+; Co2+; Zinc; Succinate; Formate; Oxalate; CO2; Cu2+; O2; L-Glutamate; Cytidine; Decanoate (n-C10:0); Deoxycytidine; Dodecanoate (n-C12:0); D-Lactate; D-Serine; Hexadecanoate (n-C16:0); Hexadecenoate (n-C16:1); Octadecanoate (n-C18:0); Octadecenoate (n-C18:1); Tetradecanoate (n-C14:0); Ethanol; H2; Fe2+; D-Fructose; Sn-Glycero-3-phosphoethanolamine; Galactitol; Reduced glutathione; D-Glucuronate; Glycerol 3-phosphate; D-Glyceraldehyde; Glycine betaine; Glycerol; 3-hydroxy tetradecanoate (n-C14:0); 4-Amino-4-deoxy-L-arabinose modified core oligosaccharide lipid A (G. metallireducens, variant 1); 4-Amino-4-deoxy-L-arabinose modified core oligosaccharide lipid B (G. metallireducens, variant 1); 4-Amino-4-deoxy-L-arabinose modified core oligosaccharide lipid A (G. metallireducens, variant 2); Guanine; Hydrogen sulfide; 4-Hydroxyphenylacetate; Hypoxanthine; Hexanoate (n-C6:0); L-Isoleucine; Myo-Inositol; KDO(2)-lipid IV(A); KDO(2)-lipid IV(B); KDO(2)-lipid (A); KDO(2)-lipid (B); Maltotetraose; D-Mannose 1-phosphate; Two linked disacharide pentapeptide murein units (uncrosslinked, middle of chain); Two disacharide linked murein units, pentapeptide crosslinked tetrapeptide (A2pm->D-ala) (middle of chain); Two disacharide linked murein units, pentapeptide corsslinked tripeptide (A2pm->A2pm) (middle of chain); Three linked disacharide pentapeptide murein units (uncrosslinked, middle of chain); Three disacharide linked murein units (pentapeptide crosslinked tetrapeptide (A2pm->D-ala) tetrapeptide corsslinked tetrapeptide (A2pm->D-ala)) (middle of chain); Two disacharide linked murein units, tetrapeptide corsslinked tetrapeptide (A2pm->D-ala) (middle of chain); Three disacharide linked murein units (tetrapeptide crosslinked tetrapeptide (A2pm->D-ala) & tetrapeptide corsslinked tetrapeptide (A2pm->D-ala)) (middle of chain); Two linked disacharide pentapeptide and tetrapeptide murein units (uncrosslinked, middle of chain); Two linked disacharide tetrapeptide murein units (uncrosslinked, middle of chain); Two linked disacharide tetrapeptide and tripeptide murein units (uncrosslinked, middle of chain); Two linked disacharide pentapeptide and tripeptide murein units (uncrosslinked, middle of chain); Molybdate; Undecaprenyl-diphospho-N-acetylmuramoyl-(N-acetylglucosamine)-L-ala-D-glu-meso-2,6-diaminopimeloyl-D-ala-D-ala; Undecaprenyl diphosphate; Methanesulfonate; Nitrogen; Nicotinamide; Nitrite; Nitrate; Nitric oxide; Uridine; Undecaprenyl diphosphate galactose-rhamnose-mannose-abequose-acetyl; Octanoate (n-C8:0); Phthiocerol dimycocerosate A (Mtb); Propionate (n-C3:0); L-Prolinylglycine; Putrescine; Pyruvate; Sulfate; L-Valine; Raffinose; Spermidine; Urea; Salmochelin-S4-Fe-III; Salmochelin-S4; Sulfur; Sucrose; D-tartrate; Thymidine; Toluene; Thiosulfate; Tetradecenoate (n-C14:1); Undecaprenyl phosphate; Uracil.
Boundary reactions, cytosol, leaves the system: 2-Octaprenyl-6-hydroxyphenol; P-Cresol; 4-Hydroxy-benzyl alcohol; 5'-deoxyribose; Bis-molybdopterin guanine dinucleotide; Heme O; Lipoate (protein bound); Molybdopterin guanine dinucleotide; Siroheme.